Organism: Triticum dicoccoides
Source: MapMan bin assignment (PLAZA 5.0)

Ketopantoate hydroxymethyltransferase (2):
TRIDC3AG020240 TRIDC3BG030480

Pantoate:beta-alanine ligase (2):
LOC119312902, TRIDC4AG049580

MapMan bin: Coenzyme metabolism > coenzyme A biosynthesis > pantothenate biosynthesis
Identifier: 7.4.1
Parent bin: Coenzyme metabolism > coenzyme A biosynthesis
Child terms with annotated genes: Coenzyme metabolism > coenzyme A biosynthesis > pantothenate biosynthesis > ketopantoate hydroxymethyltransferase (2); Coenzyme metabolism > coenzyme A biosynthesis > pantothenate biosynthesis > pantoate:beta-alanine ligase (2)
